Bacterial invasion of epithelial cells - Peromyscus leucopus (white-footed mouse)
KEGG pathway pleu05100
Organism: Peromyscus leucopus (white-footed mouse) (Eukaryotes > Animals > Mammals > Rodents)
Derived from the reference map by orthology, which does not show that the pathway is active here.
Class: Human Diseases > Infectious disease: bacterial

Many pathogenic bacteria can invade phagocytic and non-phagocytic cells and colonize them intracellularly, then become disseminated to other cells. Invasive bacteria induce their own uptake by non-phagocytic host cells (e.g. epithelial cells) using two mechanisms referred to as zipper model and trigger model. Listeria, Staphylococcus, Streptococcus, and Yersinia are examples of bacteria that enter using the zipper model. These bacteria express proteins on their surfaces that interact with cellular receptors, initiating signalling cascades that result in close apposition of the cellular membrane around the entering bacteria. Shigella and Salmonella are the examples of bacteria entering cells using the trigger model. These bacteria use type III secretion systems to inject protein effectors that interact with the actin cytoskeleton.

Interactions and regulation (reference wiring, genes placed by orthology)
- Key: -> activation, -| inhibition, => induced expression, =| repressed expression, --- binding, -+- dissociation, ..> indirect effect, -/- lost interaction, ... state change.
- 114683440 [CDH1] -> Ctnnb1
- Ctnnb1 is linked to Ctnna2/Ctnna3/Ctnna1 (relation type not given)
- Cbl ubiquitinates Met
- Met phosphorylates Gab1
- Gab1 -> Pik3r2 group (Pik3r2, Pik3r1, Pik3r3, Pik3cd, Pik3cb, Pik3ca); Crkl/Crk/119088838 [CRK]
- Pik3r2 group -> Cdc42/114691309 [CDC42]/114701275 [CDC42]
- Cdc42/114691309 [CDC42]/114701275 [CDC42] -> Wasl
- Wasl -> Actr2 group (Actr2, Actr3, Actr3b, Arpc5l, Arpc4, Arpc3, Arpc1a, Arpc1b, Arpc2)
- Actr2 group -> Actg1/Actb/114684256 [ACTB_G1]
- Crkl/Crk/119088838 [CRK] -> Dock1
- Dock1 -> Rac1
- Rac1 -> Wasf1/Wasf2
- Wasf1/Wasf2 -> Actr2 group
- Src -> Cttn/Hcls1; Ptk2
- Cttn/Hcls1 -> Dnm3/Dnm1/Dnm2
- Ptk2 -> Bcar1
- Bcar1 phosphorylates Pxn
- Pxn -> Actg1/Actb/114684256 [ACTB_G1]
- Fn1 -> Itga5/Itgb1
- Itga5/Itgb1 -> Ilk
- Ilk phosphorylates Pxn
- Arhgef26 -> Rhog
- Rhog -> Elmo1/Elmo2/Elmo3
- Elmo1/Elmo2/Elmo3 -> Dock1
- Rhoa/114700910 [RHOA] -> Actg1/Actb/114684256 [ACTB_G1]
- Vcl -> Actg1/Actb/114684256 [ACTB_G1]

Genes
- Actg1 (114680598): LOW QUALITY PROTEIN: actin, cytoplasmic 2 [K05692]
- Elmo3 (114681031): engulfment and cell motility protein 3 isoform X1 [K19241]
- Ctnnb1 (114681270): catenin beta-1 isoform X1 [K02105]
- Src (114681835): proto-oncogene tyrosine-protein kinase Src isoform X1 [K05704; EC 2.7.10.2]
- Septin8 (114681915): septin-8 isoform X1 [K16939]
- Elmo1 (114682062): LOW QUALITY PROTEIN: engulfment and cell motility protein 1 [K12366]
- Pxn (114682605): paxillin isoform X1 [K05760]
- Crkl (114682714): crk-like protein [K04438]
- Arpc5l (114682779): actin-related protein 2/3 complex subunit 5-like protein [K05754]
- 114683440: cadherin 1, type 1, E-cadherin [K05689]
- Ilk (114683843): integrin-linked protein kinase isoform X1 [K06272; EC 2.7.11.1]
- Shc4 (114683897): LOW QUALITY PROTEIN: SHC-transforming protein 4 [K17449]
- Pik3cd (114684032): LOW QUALITY PROTEIN: phosphatidylinositol 4,5-bisphosphate 3-kinase catalytic subunit delta isoform [K00922; EC 2.7.1.153]
- Shc2 (114684102): SHC-transforming protein 2 [K17447]
- 114684256: actin, cytoplasmic 2-like [K05692]
- Pik3r2 (114688966): phosphatidylinositol 3-kinase regulatory subunit beta isoform X1 [K02649]
- Cltb (114689461): clathrin light chain B isoform X1 [K04645]
- Shc3 (114689488): SHC-transforming protein 3 [K17448]
- Cav3 (114689585): caveolin-3 [K12959]
- Arpc4 (114689606): actin-related protein 2/3 complex subunit 4 [K05755]
- Dnm3 (114689964): dynamin-3 isoform X1 [K01528; EC 3.6.5.5]
- Cbl (114691162): E3 ubiquitin-protein ligase CBL isoform X1 [K04707; EC 2.3.2.27]
- 114691309: cell division control protein 42 homolog [K04393]
- Crk (114691441): adapter molecule crk isoform X1 [K04438]
- Elmo2 (114692640): engulfment and cell motility protein 2 isoform X1 [K18985]
- Dock1 (114692902): dedicator of cytokinesis protein 1 isoform X1 [K13708]
- Pik3cb (114693559): phosphatidylinositol 4,5-bisphosphate 3-kinase catalytic subunit beta isoform [K00922; EC 2.7.1.153]
- Fn1 (114693605): LOW QUALITY PROTEIN: fibronectin [K05717]
- Septin3 (114694318): neuronal-specific septin-3 isoform X1 [K16938]
- Cttn (114694329): src substrate cortactin isoform X1 [K06106]
- Ctnna2 (114694443): LOW QUALITY PROTEIN: catenin alpha-2 [K05691]
- Met (114694721): hepatocyte growth factor receptor isoform X1 [K05099; EC 2.7.10.1]
- Cav1 (114694722): caveolin-1 [K06278]
- Cav2 (114694723): caveolin-2 [K12958]
- Dnm2 (114695226): dynamin-2 isoform X1 [K23484; EC 3.6.5.5]
- Pik3ca (114695335): phosphatidylinositol 4,5-bisphosphate 3-kinase catalytic subunit alpha isoform [K00922; EC 2.7.1.153]
- Wasl (114695594): neural Wiskott-Aldrich syndrome protein isoform X1 [K23612]
- Itga5 (114696602): integrin alpha-5 [K06484]
- Actr3 (114696943): actin-related protein 3 [K18584]
- Cdc42 (114697206): cell division control protein 42 homolog isoform X1 [K04393]
- Cltc (114699278): clathrin heavy chain 1 isoform X1 [K04646]
- Actr3b (114700059): actin-related protein 3B isoform X1 [K18584]
- Vcl (114700210): vinculin isoform X1 [K05700]
- 114700910: transforming protein RhoA-like [K04513]
- Ctnna3 (114701114): catenin alpha-3 isoform X2 [K05691]
- 114701275: cell division control protein 42 homolog [K04393]
- Gab1 (114701646): GRB2-associated-binding protein 1 isoform X1 [K09593]
- Septin11 (114701762): septin-11 isoform X1 [K16939]
- Actr2 (114703682): actin-related protein 2 isoform X3 [K17260]
- Dnm1 (114703797): dynamin-1 isoform X1 [K01528; EC 3.6.5.5]
- Pik3r1 (114703850): phosphatidylinositol 3-kinase regulatory subunit alpha isoform X1 [K02649]
- Septin1 (114704361): septin-1 [K13737]
- Arpc3 (114704562): actin-related protein 2/3 complex subunit 3 [K05756]
- Ptk2 (114704659): focal adhesion kinase 1 isoform X1 [K05725; EC 2.7.10.2]
- Ctnna1 (114705104): catenin alpha-1 isoform X1 [K05691]
- Rhoa (114705216): transforming protein RhoA [K04513]
- Cd2ap (114705387): CD2-associated protein [K13738]
- Septin6 (114705420): septin-6 isoform X1 [K16939]
- Actb (114705499): actin, cytoplasmic 1 [K05692]
- Itgb1 (114705780): integrin beta-1 isoform X1 [K05719]
- Wasf2 (114705950): wiskott-Aldrich syndrome protein family member 2 [K05748]
- Rhog (114706603): rho-related GTP-binding protein RhoG [K07863]
- Pik3r3 (114706924): phosphatidylinositol 3-kinase regulatory subunit gamma isoform X1 [K02649]
- Wasf1 (114707507): wiskott-Aldrich syndrome protein family member 1 isoform X1 [K05753]
- Rac1 (114707535): ras-related C3 botulinum toxin substrate 1 isoform X1 [K04392]
- Arpc1a (114707541): actin-related protein 2/3 complex subunit 1A [K05757]
- Arpc1b (114707564): actin-related protein 2/3 complex subunit 1B [K05757]
- Septin2 (114707788): septin-2 [K16942]
- Shc1 (114707889): SHC-transforming protein 1 isoform X1 [K06279]
- Septin9 (114708944): septin-9 isoform X3 [K16938]
- Bcar1 (114709099): breast cancer anti-estrogen resistance protein 1 isoform X1 [K05726]
- Arpc2 (114709280): actin-related protein 2/3 complex subunit 2 [K05758]
- Mad2l2 (114709647): mitotic spindle assembly checkpoint protein MAD2B isoform X3 [K13728]
- Arhgef26 (114710400): rho guanine nucleotide exchange factor 26 [K13744]
- Clta (114710579): clathrin light chain A isoform X1 [K04644]
- Septin12 (114710634): septin-12 [K16938]
- Hcls1 (114710730): LOW QUALITY PROTEIN: hematopoietic lineage cell-specific protein [K06106]
- 119088838: C-crk adapter molecule crk [K04438]

Related pathways
- Cell cycle; Endocytosis; Focal adhesion; ECM-receptor interaction; Regulation of actin cytoskeleton
